Bacillus thuringiensis Bti

Carbohydrate-active enzymes of this genome, by CAZy family (locus or protein name [GenBank protein]).
Taxonomy ID: 1428
Lineage: cellular organisms; Bacteria; Bacillati; Bacillota; Bacilli; Caryophanales; Bacillaceae; Bacillus; Bacillus cereus group
Glycoside Hydrolases (GH) in 30 proteins; GlycosylTransferases (GT) in 45 proteins; Carbohydrate Esterases (CE) in 14 proteins; Auxiliary Activitys (AA) in 2 proteins; Carbohydrate-Binding Modules (CBM) in 19 proteins

GH4 (1): EWV32_30170 (CelF) [QBM64596.1]
GH5 (1): EWV32_21185 [QBM63051.1]
GH8 (1): EWV32_17085 [QBM62394.1]
GH13 (5): EWV32_09720 [QBM61163.1]; EWV32_05910 [QBM60526.1]; EWV32_20890 (AmyS) [QBM62998.1]; EWV32_07025 (TreC) [QBM60715.1]; EWV32_24210 (MalL) [QBM63556.1]
GH18 (1): EWV32_22500 [QBM63265.1]
GH18+CBM2 (1): EWV32_05985 [QBM60541.1]
GH18+CBM5 (1): EWV32_02665 [QBM60006.1]
GH18+CE4+GT2 (1): EWV32_20635 [QBM65043.1]
GH23 (4): EWV32_01985 [QBM59892.1]; EWV32_12230 [QBM61589.1]; EWV32_02280 [QBM59939.1]; EWV32_22365 [QBM63242.1]
GH25 (3): EWV32_22270 [QBM63227.1]; EWV32_17830 [QBM62509.1]; EWV32_22920 [QBM63336.1]
GH73 (2): EWV32_08305 [QBM60921.1]; EWV32_15980 [QBM64997.1]
GH113 (1): EWV32_19890 [QBM62839.1]
GH126 (1): EWV32_30245 [QBM64610.1]
GH170 (3): EWV32_08055 [QBM60875.1]; EWV32_07880 [QBM60843.1]; EWV32_07910 [QBM60848.1]
GHnc (1): EWV32_13465 [QBM61800.1]
GT1 (5): EWV32_17265 (fragment) [QBM65012.1]; EWV32_17705 [QBM62490.1]; EWV32_17260 (fragment) [QBM62423.1]; EWV32_16590 [QBM62311.1]; EWV32_13970 [QBM61883.1]
GT2 (11): EWV32_21085 [QBM63033.1]; EWV32_12330 [QBM61605.1]; EWV32_10020 [QBM61210.1]; EWV32_21090 [QBM65046.1]; EWV32_30320 [QBM64625.1]; EWV32_31370 [QBM64823.1]; EWV32_30475 [QBM64655.1]; EWV32_14835 [QBM62031.1]; EWV32_11865 [QBM61529.1]; EWV32_31385 [QBM64826.1]; EWV32_31400 [QBM64829.1]
GT2+GT2 (2): EWV32_06290 [QBM60598.1]; EWV32_06305 [QBM64923.1]
GT4 (5): EWV32_11590 (BshA) [QBM61480.1]; EWV32_11870 [QBM61530.1]; EWV32_31340 [QBM64817.1]; EWV32_27950 [QBM64220.1]; EWV32_30480 [QBM64656.1]
GT5 (1): EWV32_28570 (GlgA) [QBM65112.1]
GT26 (2): EWV32_18065 [QBM62544.1]; EWV32_31335 [QBM64816.1]
GT28 (4): EWV32_22635 [QBM63290.1]; EWV32_06325 [QBM60603.1]; EWV32_25490 (MurG) [QBM63783.1]; EWV32_23675 (MurG) [QBM65075.1]
GT35 (1): EWV32_28565 (GlgP) [QBM64332.1]
GT51 (4): EWV32_11660 [QBM61493.1]; EWV32_06580 [QBM60632.1]; EWV32_11195 [QBM61415.1]; EWV32_31105 [QBM64773.1]
GT102 (1): EWV32_14840 [QBM62032.1]
GT119 (5): EWV32_23680 (SpovE) [QBM63466.1]; EWV32_03185 [QBM60086.1]; EWV32_01980 [QBM59891.1]; EWV32_24950 [QBM63686.1]; EWV32_10015 [QBM61209.1]
GT121 (1): EWV32_11860 [QBM61528.1]
GTnc (1): EWV32_21055 (PseG) [QBM63027.1]
GTnc+GTnc (1): EWV32_21140 [QBM63043.1]
CE4 (11): EWV32_23150 [QBM63375.1]; EWV32_21965 (PdaB) [QBM63176.1]; EWV32_13475 [QBM61802.1]; EWV32_18375 [QBM62596.1]; EWV32_12815 [QBM61690.1]; EWV32_19455 [QBM62768.1]; EWV32_04530 (PdaB) [QBM60314.1]; EWV32_30140 [QBM64591.1]; EWV32_16005 [QBM62221.1]; EWV32_06185 (PdaA) [QBM60580.1]; EWV32_13425 [QBM61794.1]
CE9 (1): EWV32_24420 (NagA) [QBM65082.1]
CE14 (1): EWV32_11585 (Bshb1) [QBM61479.1]
AA10 (1): EWV32_17860 [QBM62513.1]
AA10+CBM5 (1): EWV32_21105 [QBM63036.1]
CBM5 (3): EWV32_03650 [QBM60162.1]; EWV32_02540 [QBM59985.1]; EWV32_02915 [QBM60043.1]
CBM13 (2): EWV32_00645 [QBM59641.1]; EWV32_02200 [QBM59925.1]
CBM13+CBM13 (1): EWV32_00255 [QBM59580.1]
CBM34+GH13 (1): EWV32_24205 [QBM63555.1]
CBM48+GH13 (1): EWV32_28585 (GlgB) [QBM64335.1]
CBM50 (4): EWV32_26525 (SpoviD) [QBM63972.1]; EWV32_11315 [QBM61436.1]; EWV32_26360 (ExsA) [QBM63942.1]; EWV32_11350 [QBM61442.1]
CBM50+CBM50 (1): EWV32_22705 [QBM63302.1]
CBM68+CBM48+GH13 (1): EWV32_27670 (PulA) [QBM64168.1]
CBM92 (1): EWV32_21175 [QBM63050.1]